One subsystem of EMBL GEMs Lactobacillus xiangfangensis LMG 26013, a genome-scale metabolic model of Lactobacillus xiangfangensis LMG 26013: 70 reactions and 57 genes.
The model file names no subsystems; reactions are grouped by the subsystem or pathway that their identifiers have in BiGG, VMH, KEGG or MetaCyc, so a group may be only a fragment of its pathway.

- (S)-Propane-1,2-diol [extracellular space] <=> (S)-Propane-1,2-diol [cytosol]. S-Propane-1,2-diol facilitated transport, no gene assigned.
- H2O + 2-Hydroxyhepta-2-4-dienedioate => 2,4-Dihydroxyhept-2-enedioate in the cytosol. 2hh24dd hydratase, encoded by WP_012390814.1 or WP_057707496.1.
- 2,4-Dihydroxyhept-2-enedioate => Pyruvate + Succinic semialdehyde in the cytosol. 2,4-dihydroxyhept-2-ene-1,7-dioic acid aldolase (EC 4.1.2.52), no gene assigned.
- 5-Dehydro-D-gluconate + H+ + Nicotinamide adenine dinucleotide phosphate - reduced <=> D-Gluconate + Nicotinamide adenine dinucleotide phosphate in the cytosol. 5-dehydro-D-gluconate reductase (EC 1.1.1.69), encoded by WP_057705780.1.
- ATP + D-Gluconate => 6-Phospho-D-gluconate + ADP + H+ in the cytosol. Gluconokinase (EC 2.7.1.12), encoded by WP_057705180.1.
- Arbutin 6-phosphate + H2O => D-Glucose 6-phosphate + Hydroquinone in the cytosol. Arbutin 6-phosphate glucohydrolase (EC 3.2.1.86), encoded by WP_057705350.1 or WP_057707365.1 or WP_057707366.1 or WP_057707570.1.
- D-Glucose 1-phosphate <=> D-Glucose 6-phosphate in the cytosol. Phosphoglucomutase (EC 5.4.2.5), encoded by WP_057706790.1.
- D-Glucose 6-phosphate + UDPglucose => H+ + Alpha,alpha'-Trehalose 6-phosphate + UDP in the cytosol. Alpha,alpha-trehalose-phosphate synthase (UDP-forming) (EC 2.4.1.15), no gene assigned.
- H2O + Alpha,alpha'-Trehalose 6-phosphate => D-Glucose 6-phosphate + D-Glucose in the cytosol. Trehalose-6-phosphate hydrolase (EC 3.2.1.93), encoded by WP_057706236.1 or WP_057706281.1.
- D-Glucose <=> D-Fructose in the cytosol. Xylose isomerase (EC 5.3.1.5), encoded by WP_083491551.1.
- ATP + D-Fructose => ADP + D-Fructose 6-phosphate + H+ in the cytosol. Hexokinase (D-fructose:ATP) (EC 2.7.1.4), encoded by WP_083491547.1.
- D-Fructose 6-phosphate + H2O => D-Fructose + Phosphate in the cytosol. D-fructose 6-phosphate phosphatase, encoded by WP_057706488.1.
- D-Mannitol 1-phosphate + Nicotinamide adenine dinucleotide <=> D-Fructose 6-phosphate + H+ + Nicotinamide adenine dinucleotide - reduced in the cytosol. Mannitol-1-phosphate 5-dehydrogenase (EC 1.1.1.17), encoded by WP_057706267.1.
- D-Mannose 6-phosphate <=> D-Fructose 6-phosphate in the cytosol. Mannose-6-phosphate isomerase (EC 5.3.1.8), encoded by WP_057707755.1.
- N-acetylmuramate 6-phosphate + H2O => N-Acetyl-D-glucosamine 6-phosphate + D-Lactate in the cytosol. N-acetylmuramate 6-phosphate hydrolase (EC 4.2.1.126), encoded by WP_083491545.1.
- N-Acetyl-D-glucosamine 6-phosphate + H2O => Acetate + D-Glucosamine 6-phosphate in the cytosol. N-acetylglucosamine-6-phosphate deacetylase (EC 3.5.1.25), encoded by WP_057706943.1.
- D-Glucosamine 6-phosphate + H2O => D-Fructose 6-phosphate + Ammonium in the cytosol. Glucosamine-6-phosphate deaminase (EC 3.5.99.6), encoded by WP_057706259.1.
- N-Acetyl-D-mannosamine 6-phosphate <=> N-Acetyl-D-glucosamine 6-phosphate in the cytosol. N-acetylmannosamine 6-phosphate epimerase (EC 5.1.3.9), no gene assigned.
- Adenosine + H2O => Adenine + D-Ribose in the cytosol. Adenosine hydrolase (EC 3.2.2.8), encoded by WP_057706473.1.
- ATP + D-Ribose => ADP + H+ + Alpha-D-Ribose 5-phosphate in the cytosol. Ribokinase (EC 2.7.1.15), encoded by WP_057707595.1.
- H2O + Alpha-D-Ribose 5-phosphate => Phosphate + D-Ribose in the cytosol. Ribose 5-phosphate phosphatase, encoded by WP_057706488.1.
- D-Glyceraldehyde + H+ + Nicotinamide adenine dinucleotide - reduced <=> Glycerol + Nicotinamide adenine dinucleotide in the cytosol. Alcohol dehydrogenase (glycerol) (EC 1.1.1.72), encoded by WP_057707163.1.
- ATP + Glycerol => ADP + Glycerol 3-phosphate + H+ in the cytosol. Glycerol kinase (EC 2.7.1.30), encoded by WP_057705639.1 or WP_057706775.1.
- Glycerol 3-phosphate + Nicotinamide adenine dinucleotide phosphate <=> Dihydroxyacetone phosphate + H+ + Nicotinamide adenine dinucleotide phosphate - reduced in the cytosol. Glycerol-3-phosphate dehydrogenase (NADP) (EC 1.1.1.94), encoded by WP_057706840.1.
- D-Tagatose 1,6-biphosphate <=> Dihydroxyacetone phosphate + Glyceraldehyde 3-phosphate in the cytosol. Tagatose-bisphosphate aldolase (EC 4.1.2.40), no gene assigned.
- Glycerol 3-phosphate + H2O => Glycerol + Phosphate in the cytosol. Glycerol-3-phosphatase (EC 3.1.3.21), encoded by WP_057706488.1.
- N-Acetyl-D-mannosamine + ATP => N-Acetyl-D-mannosamine 6-phosphate + ADP + H+ in the cytosol. N-acetyl-D-mannosamine kinase (EC 2.7.1.60), encoded by WP_057706842.1.
- D Arabinose <=> D-Ribulose in the cytosol. L-fucose isomerase (EC 5.3.1.3), encoded by WP_057707634.1.
- H2O + 6pgg c => D-Glucose 6-phosphate + D-Glucose in the cytosol. 6-phospho-beta-glucosidase, encoded by WP_057707365.1.
- Cytidine + H2O => Cytosine + D-Ribose in the cytosol. Cytidine hydrolase (EC 3.2.2.8), encoded by WP_057705418.1 or WP_057706473.1 or WP_057707957.1.
- ATP + Deoxyribose => 2-Deoxy-D-ribose 5-phosphate + ADP + H+ in the cytosol. Deoxyribokinase (EC 2.7.1.15), encoded by WP_057705962.1 or WP_057707595.1.
- 2-Deoxy-D-ribose 5-phosphate => Acetaldehyde + Glyceraldehyde 3-phosphate in the cytosol. Deoxyribose-phosphate aldolase (EC 4.1.2.4), encoded by WP_057705964.1.
- Butanoyl-CoA + Flavin adenine dinucleotide oxidized + H2O + Nicotinamide adenine dinucleotide => Acetoacetyl-CoA + Flavin adenine dinucleotide reduced + H+ + Nicotinamide adenine dinucleotide - reduced in the cytosol. Fatty acid oxidation (Butanoyl-CoA ), no gene assigned.
- H2O + Sucrose 6-phosphate => D-Fructose + D-Glucose 6-phosphate in the cytosol. Beta-fructofuranosidase (EC 3.2.1.26), encoded by WP_057706450.1.
- ATP + D-Fructose 1-phosphate => ADP + D-Fructose 1,6-bisphosphate + H+ in the cytosol. Fructose-1-phosphate kinase (EC 2.7.1.56), encoded by WP_057707324.1.
- H2O + Melibiose => D-Galactose + D-Glucose in the cytosol. A-galactosidase (melibiose) (EC 3.2.1.22), encoded by WP_057705611.1 or WP_057707382.1.
- ATP + D-Galactose <=> ADP + Alpha-D-Galactose 1-phosphate + H+ in the cytosol. Galactokinase (EC 2.7.1.6), encoded by WP_057705606.1.
- Alpha-D-Galactose 1-phosphate + UDPglucose <=> D-Glucose 1-phosphate + UDPgalactose in the cytosol. UDPglucose--hexose-1-phosphate uridylyltransferase (EC 2.7.7.12), no gene assigned.
- UDPglucose <=> UDPgalactose in the cytosol. UDPglucose 4-epimerase (EC 5.1.3.2), encoded by WP_057706875.1 or WP_057707465.1.
- H+ + Hydroxypyruvate + Nicotinamide adenine dinucleotide - reduced => (R)-Glycerate + Nicotinamide adenine dinucleotide in the cytosol. Hydroxypyruvate reductase (NADH) (EC 1.1.1.81), encoded by WP_057706821.1 or WP_057707354.1.
- H+ + Hydroxypyruvate + Nicotinamide adenine dinucleotide phosphate - reduced => (R)-Glycerate + Nicotinamide adenine dinucleotide phosphate in the cytosol. Hydroxypyruvate reductase (NADPH) (EC 1.1.1.81), encoded by WP_057707354.1.
- 5-Dehydro-D-gluconate + H+ + Nicotinamide adenine dinucleotide - reduced <=> L-Idonate + Nicotinamide adenine dinucleotide in the cytosol. L-idonate 5-dehydrogenase (EC 1.1.1.366), encoded by WP_057705652.1.
- 5-Dehydro-D-gluconate + H+ + Nicotinamide adenine dinucleotide phosphate - reduced => L-Idonate + Nicotinamide adenine dinucleotide phosphate in the cytosol. L-indonate 5-dehydrogenase (NADP) (EC 1.1.1.264), encoded by WP_057705652.1.
- Myo-Inositol + Nicotinamide adenine dinucleotide phosphate <=> H+ + Nicotinamide adenine dinucleotide phosphate - reduced + 2-Inosose in the cytosol. Ketoinositol reductase, encoded by WP_057705204.1 or WP_057706125.1.
- H2O + Lactose => D-Galactose + D-Glucose in the cytosol. B-galactosidase (EC 3.2.1.23), encoded by WP_057705602.1.
- H2O + Lactose => D-Galactose + D-Glucose in the periplasm. B-galactosidase (EC 3.2.1.23), no gene assigned.
- H2O + Maltoheptaose => D-Glucose + Maltohexaose in the cytosol. Maltodextrin glucosidase (maltoheptaose) (EC 3.2.1.20), encoded by WP_057705611.1 or WP_057706236.1 or WP_057707382.1.
- H2O + Maltohexaose => D-Glucose + Maltopentaose in the cytosol. Maltodextrin glucosidase (maltohexaose) (EC 3.2.1.20), encoded by WP_057705611.1 or WP_057706236.1 or WP_057707382.1.
- H2O + Maltopentaose => D-Glucose + Maltotetraose in the cytosol. Maltodextrin glucosidase (maltopentaose) (EC 3.2.1.74), encoded by WP_057705611.1 or WP_057706236.1 or WP_057707382.1.
- H2O + Maltotetraose => D-Glucose + Maltotriose in the cytosol. Maltodextrin glucosidase (maltotetraose), encoded by WP_057705611.1 or WP_057706236.1 or WP_057707382.1.
- H2O + Maltotriose => D-Glucose + Maltose in the cytosol. Maltodextrin glucosidase (maltotriose) (EC 3.2.1.20), encoded by WP_057705611.1 or WP_057706236.1 or WP_057707382.1.
- Trehalose <=> Maltose in the cytosol. Maltose trehalose isomerase (EC 5.4.99.16), encoded by WP_057706231.1.
- 2-Oxobutanoate + Coenzyme A => Formate + Propanoyl-CoA in the cytosol. 2-Oxobutanoate formate lyase (EC 2.3.1.54), encoded by WP_057705438.1 and WP_057705439.1.
- Phosphate + Propanoyl-CoA => Coenzyme A + Propanoyl phosphate in the cytosol. Phosphate acetyltransferase (EC 2.3.1.8), encoded by WP_057706802.1.
- ADP + Propanoyl phosphate <=> ATP + Propionate (n-C3:0) in the cytosol. Propionate kinase (EC 2.7.2.15), encoded by WP_057706247.1 or WP_057706349.1.
- ATP + Coenzyme A + Propionate (n-C3:0) => ADP + Phosphate + Propanoyl-CoA in the cytosol. Acetate-CoA ligase (ADP-forming) (EC 6.2.1.13), no gene assigned.
- H2O + 2-Oxopent-4-enoate => 4-Hydroxy-2-oxopentanoate in the cytosol. 2-oxopent-4-enoate hydratase (EC 4.2.1.80), encoded by WP_012390814.1 or WP_057705724.1.
- 4-Hydroxy-2-oxopentanoate => Acetaldehyde + Pyruvate in the cytosol. 4-hydroxy-2-oxopentanoate aldolase (EC 4.1.3.39), no gene assigned.
- ATP + D-Tagatose 6-phosphate => ADP + H+ + D-Tagatose 1,6-biphosphate in the cytosol. Phosphofructokinase (EC 2.7.1.56), encoded by WP_057707216.1.
- 2-Phosphoglycolate + H2O => Glycolate + Phosphate in the cytosol. Phosphoglycolate phosphatase (EC 3.1.3.18), encoded by WP_057706751.1.
- Glycolate + Ubiquinone-8 => Glyoxylate + Ubiquinol-8 in the cytosol. Glycolate oxidase, encoded by WP_057706314.1.
- Glycolate + Menaquinone 8 => Glyoxylate + Menaquinol 8 in the cytosol. Glycolate oxidase, encoded by WP_057706314.1.
- 2-Demethylmenaquinone 8 + Glycolate => 2-Demethylmenaquinol 8 + Glyoxylate in the cytosol. Glycolate oxidase, encoded by WP_057706314.1.
- D-Mannose 1-phosphate <=> D-Mannose 6-phosphate in the cytosol. Phosphomannomutase (EC 5.4.2.8), encoded by WP_057706835.1.
- H2O + D-Mannose 6-phosphate => D-Mannose + Phosphate in the cytosol. Mannose 6-phosphate phosphatase, encoded by WP_057706488.1 or WP_057707582.1.
- ATP + D-Mannose => ADP + H+ + D-Mannose 6-phosphate in the cytosol. Hexokinase (D-mannose:ATP) (EC 2.7.1.7), no gene assigned.
- H2O + Sucrose => D-Fructose + D-Glucose in the cytosol. Sucrose hydrolyzing enzyme (EC 3.2.1.48), encoded by WP_057706236.1 or WP_057706450.1.
- H2O + Uridine => D-Ribose + Uracil in the cytosol. Uridine hydrolase (EC 3.2.2.3), encoded by WP_057705418.1 or WP_057706473.1 or WP_057707957.1.
- D-Xylose <=> D-Xylulose in the cytosol. Xylose isomerase (EC 5.3.1.5), encoded by WP_083491551.1.
- ATP + D-Xylulose => ADP + H+ + D-Xylulose 5-phosphate in the cytosol. Xylulokinase (EC 2.7.1.17), encoded by WP_057705609.1.

Subsystem: Alternate Carbon Metabolism